MapMan bin: Cell cycle organisation > mitosis and meiosis > sister chromatid separation > cohesin establishment > N-acetyltransferase cohesin cofactor (CTF7)
Species: Zoysia japonica ssp. nagirizaki
Database: MapMan bin assignment (PLAZA 5.0)
Identifier: 13.3.4.3.3
Parent bin: Cell cycle organisation > mitosis and meiosis > sister chromatid separation > cohesin establishment

Genes assigned to this bin (1):
- Zjn_sc00056.1.g01500.1.am.mk
